# Cytoskeleton organisation > nuclear dynamics > nuclear shape determination > CRWN-interacting protein (KAKU4)

Organism: Carpinus fangiana
Source: MapMan bin assignment (PLAZA 5.0)

Genes assigned to this bin (1):
- Cfa013263

Identifier: 20.4.3.2
Parent bin: Cytoskeleton organisation > nuclear dynamics > nuclear shape determination
